Organism: Utricularia gibba
Source: MapMan bin assignment (PLAZA 5.0)

Deubiquitinase (2):
unitig_21.g20426, unitig_32.g10636

Deubiquitinase recruiting protein (1):
unitig_699.g19528

MapMan bin: Vesicle trafficking > endocytic trafficking > ubiquitylated cargo adaptation > cargo deubiquitination
Identifier: 22.4.3.2
Parent bin: Vesicle trafficking > endocytic trafficking > ubiquitylated cargo adaptation
Child terms with annotated genes: Vesicle trafficking > endocytic trafficking > ubiquitylated cargo adaptation > cargo deubiquitination > deubiquitinase (AMSH) (2); Vesicle trafficking > endocytic trafficking > ubiquitylated cargo adaptation > cargo deubiquitination > deubiquitinase recruiting protein (BRO1) (1)
